# Protein homeostasis > proteolysis > serine-type peptidase activities > mitochondrion Clp-type protease complex > chaperone component ClpX

Organism: Calamus simplicifolius
Source: MapMan bin assignment (PLAZA 5.0)

Genes assigned to this bin (9):
CALSI_Maker00028506, CALSI_Maker00037380, CALSI_Maker00009173, CALSI_Maker00030336, CALSI_Maker00044848, CALSI_Maker00041774, CALSI_Maker00030788, CALSI_Maker00042033, CALSI_Maker00047021

Identifier: 19.4.2.8.2
Parent bin: Protein homeostasis > proteolysis > serine-type peptidase activities > mitochondrion Clp-type protease complex
